Coenzyme F0 biosynthesis in Epidermidibacterium keratini

Class: Cofactor biosynthesis. Proteins placed by automatic annotation (unreviewed entries).

Member: 5-amino-6-(D-ribitylamino)uracil--L-tyrosine 4-hydroxyphenyl transferase (EC 2.5.1.147); 7,8-didemethyl-8-hydroxy-5-deazariboflavin synthase (EC 4.3.1.32). Genes: EK0264_11715 (A0A7L4YQR1)
  5-amino-6-(D-ribitylamino)uracil + L-tyrosine + S-adenosyl-L-methionine = 5-amino-5-(4-hydroxybenzyl)-6-(D-ribitylimino)-5,6-dihydrouracil + 2-iminoacetate + 5'-deoxyadenosine + L-methionine + H(+) [RHEA:55200]
  5-amino-5-(4-hydroxybenzyl)-6-(D-ribitylimino)-5,6-dihydrouracil + S-adenosyl-L-methionine = 7,8-didemethyl-8-hydroxy-5-deazariboflavin + 5'-deoxyadenosine + L-methionine + NH4(+) + H(+) [RHEA:55204]
